Lipoprotein biosynthesis (diacylglyceryl transfer) in Lactobacillus acetotolerans

Class: Protein modification. Proteins placed by automatic annotation (unreviewed entries).

Member: phosphatidylglycerol--prolipoprotein diacylglyceryl transferase (EC 2.5.1.145). Genes: lgt (LBAT_1154, A0A0D6A3Z9)
  L-cysteinyl-[prolipoprotein] + a 1,2-diacyl-sn-glycero-3-phospho-(1'-sn-glycerol) = an S-1,2-diacyl-sn-glyceryl-L-cysteinyl-[prolipoprotein] + sn-glycerol 1-phosphate + H(+) [RHEA:56712]
